Riboflavin biosynthesis in Neisseria gonorrhoeae NCCP11945

Class: Cofactor biosynthesis. Proteins placed by automatic annotation (unreviewed entries).

Sub-pathway: 2-hydroxy-3-oxobutyl phosphate from D-ribulose 5-phosphate
Step 1 of 1: 3,4-dihydroxy-2-butanone-4-phosphate synthase (EC 4.1.99.12). Genes: ribB (NGK_1194, B4RM34)
  D-ribulose 5-phosphate = (2S)-2-hydroxy-3-oxobutyl phosphate + formate + H(+) [RHEA:18457]

Sub-pathway: 5-amino-6-(D-ribitylamino)uracil from GTP
Step 1 of 4: GTP cyclohydrolase II (EC 3.5.4.25). Genes: ribA (NGK_1475, B4RMW5)
  GTP + 4 H2O = 2,5-diamino-6-hydroxy-4-(5-phosphoribosylamino)-pyrimidine + formate + 2 phosphate + 3 H(+) [RHEA:23704]
Step 2 of 4: diaminohydroxyphosphoribosylaminopyrimidine deaminase (EC 3.5.4.26); 5-amino-6-(5-phosphoribosylamino)uracil reductase (EC 1.1.1.193). Genes: NGK_0126 (B4RQ12)
  2,5-diamino-6-hydroxy-4-(5-phosphoribosylamino)-pyrimidine + H2O + H(+) = 5-amino-6-(5-phospho-D-ribosylamino)uracil + NH4(+) [RHEA:21868]
  5-amino-6-(5-phospho-D-ribitylamino)uracil + NADP(+) = 5-amino-6-(5-phospho-D-ribosylamino)uracil + NADPH + H(+) [RHEA:17845]
